# Starch and sucrose metabolism - Methanogenium organophilum
KEGG pathway mou00500
Organism: Methanogenium organophilum (Prokaryotes > Archaea > Methanobacteriota > Methanogenium)
Genes are placed on KEGG's reference pathway by orthology. The organism may not use every step.
Class: Metabolism > Carbohydrate metabolism

## Reactions
- D-Glucose 1-phosphate => UDP-glucose. UTP + D-Glucose 1-phosphate <=> Diphosphate + UDP-glucose (R00289, EC 2.7.7.9). Catalysed by UTP--glucose-1-phosphate uridylyltransferase: OU421_12390.
- D-Glucose 1-phosphate <=> D-Glucose 6-phosphate (R08639, EC 5.4.2.2). Catalysed by phosphomannomutase / phosphoglucomutase: glmM (OU421_09645).
- D-Glucose 6-phosphate <=> D-Fructose 6-phosphate (R00771, EC 5.3.1.9). Catalysed by glucose-6-phosphate isomerase, archaeal: OU421_04520.
